Clusters of the STRING functional association network
Organism: Vibrio mimicus

N-acetylmuramic acid metabolic process, and Glucose permease domain IIB: nagK, VM_10170, VM_14530, murQ-2, murQ-3
N-acetylglucosamine metabolic process, and MobA-like NTP transferase: VM_10175, glmM, VM_12130, glmU, nagA-2, nagB
N-acetylneuraminate metabolic process, and Kelch motif: nanK, nanE, VM_15705, VM_15725, VM_15730, nanM, VM_15740
Chitin-binding domain type 3, and Hexosaminidase activity: VM_01105, VM_01125, VM_01130, VM_03800, VM_05200, VM_05235, VM_06690, VM_09485, chiP, VM_11335, nagZ, VM_12125, VM_12135, VM_12140, VM_13290, VM_15290, VM_16360, VM_16775, VM_16830, gbpA, VM_18055, VM_18925
Chitin binding, and Hexosaminidase activity: VM_01125, VM_03800, VM_05200, VM_06690, VM_09485, VM_11335, nagZ, VM_12125, VM_12135, VM_12140, VM_13290, VM_16360, VM_16775, VM_16830, gbpA, VM_18055, VM_18925
Glycosyl hydrolase family 20, domain 2, and Chitinase II: VM_03800, VM_05200, VM_12135, VM_16775, VM_18925
Chitin binding: VM_06690, VM_16360, VM_16830, gbpA, VM_18055
Thioredoxin, and Peroxidase: VM_07020, trxB, VM_10540, VM_11515, VM_14115, VM_17070
Mixed, incl. Periplasmic binding protein-like I, and ABC transporter, permease: VM_01110, VM_01115, VM_01120, VM_03270, VM_03275, VM_07160, VM_07165, VM_07170, VM_08185, VM_08190, VM_08195, VM_17380, VM_17385, rbsA, fucO, fucA, VM_17405, fucK, fucI, VM_17420, VM_17980, VM_17985, VM_18090, VM_18100, VM_18105, rbsA-2, rbsD, VM_18125
Mixed, incl. ABC transporter, permease, and Periplasmic binding protein: VM_01110, VM_01115, VM_01120, VM_08185, VM_08190, VM_08195, VM_17380, VM_17385, rbsA, fucO, fucA, VM_17405, fucK, fucI, VM_17420, VM_18090, VM_18100, VM_18105, rbsA-2, rbsD, VM_18125
ABC transporter, permease, and Periplasmic binding protein: VM_01110, VM_01115, VM_01120, VM_08185, VM_08190, VM_08195, VM_17380, VM_17385, rbsA, VM_18100, VM_18105, rbsA-2, rbsD
Mixed, incl. ABC transporter, permease, and Periplasmic binding protein: VM_01110, VM_01115, VM_01120, VM_18100, VM_18105, rbsA-2, rbsD
Fucose metabolism, and RbsD-like superfamily: fucO, fucA, VM_17405, fucK, fucI
Mixed, incl. Transcriptional regulator LacI/GalR-like, sensor domain, and tRNA-binding domain: VM_03270, VM_03275, VM_07160, VM_07165, VM_07170, VM_17980, VM_17985
Mixed, incl. Six-hairpin glycosidase superfamily, and Glycoside hydrolase superfamily: VM_05965, VM_05970, VM_05975, VM_05980, VM_05985, VM_06100, VM_06105, VM_06190, VM_06195, VM_06200, VM_06205, VM_06210, pepT, VM_06220, VM_06750, VM_07005, VM_07905, VM_10470, VM_11320, cutC, VM_15935, VM_17705, VM_17710, VM_17715, VM_17725, VM_17735, VM_17750, VM_18275, VM_18280, VM_18285, VM_18840, VM_18845, VM_18850, VM_19220, VM_19225, VM_19680, kduI, kduD, VM_20590, gnpA, VM_20600, VM_20615, VM_20620, VM_20625, VM_20630, VM_20685
Mixed, incl. Six-hairpin glycosidase superfamily, and Glycoside hydrolase superfamily: VM_05965, VM_05970, VM_05975, VM_05980, VM_05985, VM_06105, VM_06190, VM_06195, VM_06200, VM_06205, VM_06210, pepT, VM_06220, VM_07005, VM_07905, VM_11320, cutC, VM_17705, VM_17710, VM_17715, VM_17735, VM_17750, VM_19220, VM_19225, VM_19680, kduI, kduD, VM_20590, gnpA, VM_20600, VM_20615, VM_20620, VM_20625, VM_20630
Mixed, incl. Six-hairpin glycosidase superfamily, and Sulfuric ester hydrolase activity: VM_05965, VM_05970, VM_05975, VM_05980, VM_05985, VM_06105, VM_07005, VM_07905, VM_11320, cutC, VM_17705, VM_17710, VM_17715, VM_17735, VM_17750, VM_19220, VM_19225, VM_19680, kduI, kduD, VM_20590, gnpA, VM_20600, VM_20615, VM_20620, VM_20625, VM_20630
Mixed, incl. Six-hairpin glycosidase superfamily, and Glycosyl hydrolase, all-beta: VM_05965, VM_05970, VM_05975, VM_05980, VM_05985, VM_06105, VM_07005, VM_07905, cutC, VM_17705, VM_17710, VM_17735, VM_17750, kduI, kduD, VM_20590, gnpA, VM_20600, VM_20630
Glycosyl hydrolase family 92, and Glycoside hydrolase family 31: VM_05965, VM_05970, VM_05975, VM_05980, VM_05985, VM_06105, VM_07005, VM_07905, cutC, VM_17705, VM_17710
Glycosyl hydrolase family 92, and Copper: VM_05975, VM_05980, VM_05985, VM_07005, cutC
Glycosyl Hydrolase Family 88, and Uncharacterised conserved protein UCP014753: VM_17735, VM_17750, kduI, kduD, VM_20590, VM_20630
PEGA domain, and Sulfatase, conserved site: VM_17715, VM_19220, VM_19225, VM_20615, VM_20620, VM_20625
Mixed, incl. tRNA threonylcarbamoyladenosine modification, and Band 7 domain: tsaB, VM_12000, hflB, rlmE, VM_12025, tsaD, hflC, hflK, hflX, miaA, VM_13850, VM_13855
Mixed, incl. Trehalase activity, and Dipeptidase activity: VM_06190, VM_06195, VM_06200, VM_06205, VM_06210, pepT, VM_06220
Band 7 domain, and N-acetylmuramoyl-L-alanine amidase activity: hflC, hflK, hflX, miaA, VM_13850
Mixed, incl. Integrin alpha, N-terminal, and Pectin lyase fold: VM_06100, VM_06750, VM_10470, VM_15935, VM_17725, VM_18275, VM_18280, VM_18285, VM_18840, VM_18845, VM_18850, VM_20685
Mixed, incl. Integrin alpha, N-terminal, and Pectin lyase fold: VM_06100, VM_06750, VM_10470, VM_15935, VM_17725, VM_18840, VM_20685
Mixed, incl. Protein serine/threonine kinase activity, and Cytolysis: srkA, VM_00140, VM_00145, VM_00150, VM_00975, VM_00980, VM_00985, VM_07695, VM_07700, VM_07710, VM_07725, VM_08020, VM_09990, VM_17590
Mixed, incl. Cof family, and Beta-lactamase activity: VM_00975, VM_00980, VM_00985, VM_08020, VM_09990
Cytolysis, and Protein serine kinase activity: srkA, VM_00140, VM_00145, VM_00150, VM_17590
Mostly uncharacterized, incl. CoA-binding, and Phospholipase activity: VM_01080, VM_01085, VM_01090, VM_09665, VM_15585, VM_16135, VM_17225, VM_17230, VM_17235, VM_17250, VM_17265, VM_17270
Mixed, incl. Phospholipase activity, and Transcription elongation factor, N-terminal: VM_01080, VM_01085, VM_01090, VM_17225, VM_17230, VM_17235, VM_17250
Mixed, incl. CoA-binding, and NAD-dependent protein deacetylase activity: VM_09665, VM_15585, VM_16135, VM_17265, VM_17270
Mostly uncharacterized, incl. Von Willebrand factor A-like domain superfamily, and Putative ATP-dependant zinc protease: VM_00505, VM_03280, VM_03285, VM_03290, VM_03295, VM_03505, rimK, VM_03515, mnmC, VM_04420, VM_06355, VM_06360, cmoM, VM_06860, VM_07965, VM_08265, VM_08270, VM_09015, VM_09030, cmoA, cmoB, VM_09045, VM_09050, VM_09055, VM_10020, VM_10025, VM_10030, VM_10035, VM_10040, VM_10045, VM_10055, VM_10060, VM_10220, VM_10225, VM_10230, VM_14985, VM_14990, VM_14995, VM_15000, VM_15005, VM_15010, VM_15015, VM_15020, VM_15025, VM_15615, VM_16235, VM_16565, VM_16570, VM_17895, VM_17900, VM_17905, VM_17910, VM_17915, VM_17920, VM_17925, VM_17930, VM_17935, VM_20265
Mixed, incl. Von Willebrand factor A-like domain superfamily, and Putative ATP-dependant zinc protease: VM_03280, VM_03285, VM_03290, VM_03295, VM_03505, rimK, VM_03515, mnmC, VM_06355, VM_06360, cmoM, VM_09030, cmoA, cmoB, VM_09045, VM_09050, VM_09055, VM_10020, VM_10025, VM_10030, VM_10035, VM_10040, VM_10045, VM_10055, VM_10060, VM_15615, VM_17895, VM_17900, VM_17905, VM_17910, VM_17915, VM_17920, VM_17925, VM_17930, VM_17935
Mixed, incl. Putative ATP-dependant zinc protease, and ATP-grasp fold, RimK-type: VM_03280, VM_03285, VM_03290, VM_03295, VM_03505, rimK, VM_03515, mnmC, VM_06355, VM_06360, cmoM, VM_09030, cmoA, cmoB, VM_09045, VM_09050, VM_09055, VM_15615
Mixed, incl. Methyltransferase domain, and Methyltransferase domain 25: mnmC, cmoM, VM_09030, cmoA, cmoB, VM_09045, VM_09050, VM_09055
Mixed, incl. ATP-grasp fold, RimK-type, and Putative ATP-dependant zinc protease: VM_03280, VM_03285, VM_03290, VM_03295, VM_03505, rimK, VM_03515, VM_15615
Mixed, incl. Von Willebrand factor A-like domain superfamily, and ATPase, AAA-3: VM_10020, VM_10025, VM_10030, VM_10035, VM_10040, VM_10045, VM_10055, VM_10060, VM_17895, VM_17900, VM_17905, VM_17910, VM_17915, VM_17920, VM_17925, VM_17930, VM_17935
Von Willebrand factor A-like domain superfamily, and ATPase, AAA-3: VM_17905, VM_17910, VM_17920, VM_17925, VM_17930
